# DNA damage response > mismatch repair (MMR) > MLH1-PMS1 heterodimer

Organism: Secale cereale
Source: MapMan bin assignment (PLAZA 5.0)

DNA damage response > mismatch repair (MMR) > MLH1-PMS1 heterodimer > component MLH1 (3):
- GWHGASIY033012
- GWHGASIY035071
- GWHGASIY035086

DNA damage response > mismatch repair (MMR) > MLH1-PMS1 heterodimer > component PMS1 (1):
- GWHGASIY031982

Identifier: 14.7.2
Parent bin: DNA damage response > mismatch repair (MMR)
Child terms with annotated genes: DNA damage response > mismatch repair (MMR) > MLH1-PMS1 heterodimer > component MLH1 (3); DNA damage response > mismatch repair (MMR) > MLH1-PMS1 heterodimer > component PMS1 (1)
